Pathway: Nitrotoluene degradation - Acinetobacter ursingii
KEGG pathway aug00633
Organism: Acinetobacter ursingii (Prokaryotes > Bacteria > other Gammaproteobacteria > Acinetobacter)
Derived from the reference map by orthology, which does not show that the pathway is active here.
Only part of this genome's gene assignments is listed here.
Class: Metabolism > Xenobiotics biodegradation and metabolism

Reactions
Trinitrotoluene => 4-Hydroxylamino-2,6-dinitrotoluene. Trinitrotoluene + 2 NADPH + 2 H+ <=> 4-Hydroxylamino-2,6-dinitrotoluene + 2 NADP+ + H2O (R08014, EC 1.-.-.-). Catalysed by nitroreductase / dihydropteridine reductase: URS_2863; N-ethylmaleimide reductase: URS_3460.
Trinitrotoluene => 4-Hydroxylamino-2,6-dinitrotoluene. Trinitrotoluene + 2 NADH + 2 H+ <=> 4-Hydroxylamino-2,6-dinitrotoluene + 2 NAD+ + H2O (R08017, EC 1.-.-.-). Catalysed by nitroreductase / dihydropteridine reductase: URS_2863; N-ethylmaleimide reductase: URS_3460.
Trinitrotoluene => 2-Hydroxylamino-4,6-dinitrotoluene. Trinitrotoluene + 2 NADH + 2 H+ <=> 2-Hydroxylamino-4,6-dinitrotoluene + 2 NAD+ + H2O (R08042, EC 1.-.-.-). Catalysed by nitroreductase / dihydropteridine reductase: URS_2863; N-ethylmaleimide reductase: URS_3460.
